Organism: Pseudomonas reinekei. Proteins placed by automatic annotation (unreviewed entries).

Sub-pathway: 5-phospho-alpha-D-ribose 1-diphosphate from D-ribose 5-phosphate (route I)
Step 1 of 1: ribose-phosphate diphosphokinase (EC 2.7.6.1). Genes: prs (BVK86_06825, A0A1Q9X1U4)
  D-ribose 5-phosphate + ATP = 5-phospho-alpha-D-ribose 1-diphosphate + AMP + H(+) [RHEA:15609]

Sub-pathway: 5-phospho-alpha-D-ribose 1-diphosphate from D-ribose 5-phosphate (route II)
Step 3 of 3: ribose 1,5-bisphosphate phosphokinase (EC 2.7.4.23). Genes: phnN (BVK86_22435, A0A1H0SQN0)
  alpha-D-ribose 1,5-bisphosphate + ATP = 5-phospho-alpha-D-ribose 1-diphosphate + ADP [RHEA:20109]

Pathway: 5-phospho-alpha-D-ribose 1-diphosphate biosynthesis (metabolic intermediate biosynthesis) in Pseudomonas reinekei.
